Isopentenyl diphosphate biosynthesis via DXP pathway in Mycobacterium shinjukuense

Class: Isoprenoid biosynthesis. Proteins placed by automatic annotation (unreviewed entries).

Sub-pathway: isopentenyl diphosphate from 1-deoxy-D-xylulose 5-phosphate
Step 1 of 6: 1-deoxy-D-xylulose-5-phosphate reductoisomerase (EC 1.1.1.267). Genes: dxr (MSHI_22260, A0A7I7MQT6)
  2-C-methyl-D-erythritol 4-phosphate + NADP(+) = 1-deoxy-D-xylulose 5-phosphate + NADPH + H(+) [RHEA:13717]
Step 2 of 6: 2-C-methyl-D-erythritol 4-phosphate cytidylyltransferase (EC 2.7.7.60). Genes: ispD (MSHI_38410, A0A7I7MUX7)
  2-C-methyl-D-erythritol 4-phosphate + CTP + H(+) = 4-CDP-2-C-methyl-D-erythritol + diphosphate [RHEA:13429]
Step 3 of 6: 4-(cytidine 5'-diphospho)-2-C-methyl-D-erythritol kinase (EC 2.7.1.148). Genes: ispE (MSHI_02100, A0A7I7MIX6)
  4-CDP-2-C-methyl-D-erythritol + ATP = 4-CDP-2-C-methyl-D-erythritol 2-phosphate + ADP + H(+) [RHEA:18437]
Step 4 of 6: 2-C-methyl-D-erythritol 2,4-cyclodiphosphate synthase (EC 4.6.1.12). Genes: ispF (MSHI_38420, A0A7I7MV14)
  4-CDP-2-C-methyl-D-erythritol 2-phosphate = 2-C-methyl-D-erythritol 2,4-cyclic diphosphate + CMP [RHEA:23864]
Step 5 of 6: (E)-4-hydroxy-3-methylbut-2-enyl-diphosphate synthase (flavodoxin) (EC 1.17.7.3). Genes: ispG (MSHI_22240, A0A7I7MQ04)
  (2E)-4-hydroxy-3-methylbut-2-enyl diphosphate + oxidized [flavodoxin] + H2O + 2 H(+) = 2-C-methyl-D-erythritol 2,4-cyclic diphosphate + reduced [flavodoxin] [RHEA:43604]
Step 6 of 6: 4-hydroxy-3-methylbut-2-enyl diphosphate reductase (EC 1.17.7.4). Genes: ispH1 (MSHI_03120, A0A7I7MJT3), ispH2 (MSHI_06100, A0A7I7MK50)
  isopentenyl diphosphate + 2 oxidized [2Fe-2S]-[ferredoxin] + H2O = (2E)-4-hydroxy-3-methylbut-2-enyl diphosphate + 2 reduced [2Fe-2S]-[ferredoxin] + 2 H(+) [RHEA:24488]
  dimethylallyl diphosphate + 2 oxidized [2Fe-2S]-[ferredoxin] + H2O = (2E)-4-hydroxy-3-methylbut-2-enyl diphosphate + 2 reduced [2Fe-2S]-[ferredoxin] + 2 H(+) [RHEA:24825]
